1,4-dihydroxy-2-naphthoate biosynthesis in Dickeya poaceiphila

Class: Quinol/quinone metabolism. Proteins placed by automatic annotation (unreviewed entries).

Sub-pathway: 1,4-dihydroxy-2-naphthoate from chorismate
Step 1 of 7: isochorismate synthase (EC 5.4.4.2). Genes: menF (Dpoa569_0002668, A0A5B8IAM4)
  chorismate = isochorismate [RHEA:18985]
Step 2 of 7: 2-succinyl-5-enolpyruvyl-6-hydroxy-3-cyclohexene-1-carboxylic-acid synthase (EC 2.2.1.9). Genes: menD (Dpoa569_0002667, A0A5B8IDS1)
  isochorismate + 2-oxoglutarate + H(+) = 5-enolpyruvoyl-6-hydroxy-2-succinyl-cyclohex-3-ene-1-carboxylate + CO2 [RHEA:25593]
Step 3 of 7: 2-succinyl-6-hydroxy-2,4-cyclohexadiene-1-carboxylate synthase (EC 4.2.99.20). Genes: menH (Dpoa569_0002666, A0A5B8ID61)
  5-enolpyruvoyl-6-hydroxy-2-succinyl-cyclohex-3-ene-1-carboxylate = (1R,6R)-6-hydroxy-2-succinyl-cyclohexa-2,4-diene-1-carboxylate + pyruvate [RHEA:25597]
Step 4 of 7: o-succinylbenzoate synthase (EC 4.2.1.113). Genes: menC (Dpoa569_0002664, A0A5B8HN88)
  (1R,6R)-6-hydroxy-2-succinyl-cyclohexa-2,4-diene-1-carboxylate = 2-succinylbenzoate + H2O [RHEA:10196]
Step 6 of 7: 1,4-dihydroxy-2-naphthoyl-CoA synthase (EC 4.1.3.36). Genes: menB (Dpoa569_0002665, A0A5B8HQ72)
  2-succinylbenzoyl-CoA + H(+) = 1,4-dihydroxy-2-naphthoyl-CoA + H2O [RHEA:26562]
Step 7 of 7: 1,4-dihydroxy-2-naphthoyl-CoA hydrolase (EC 3.1.2.28). Genes: menI (Dpoa569_0001586, A0A5B8I3W2)
  1,4-dihydroxy-2-naphthoyl-CoA + H2O = 1,4-dihydroxy-2-naphthoate + CoA + H(+) [RHEA:26309]
